Organism: Enterobacter cloacae sub cloacae ATCC 13047, genome GCF_000025565.1 (Gammaproteobacteria); 14 of 27 orthologous groups of one pathway present.

- GspC, Type II secretion system/type IV pili GspC/PulC/PilP protein, contains PDZ domain (COG3031): ECL_RS13750 (WP_040022860.1, 243 aa)
- GspD, Type II/type III secretion systems/type IV pilus secretin GspD/PulD/PilQ/YscC/InvG/EscC/HrcC,GspD/ SctC family (COG1450): ECL_RS02040 (WP_013095157.1, 557 aa), ECL_RS13745 (WP_013097352.1, 642 aa)
- GspE, Type II secretion system/type IV pilus assembly ATPase GspE/PulE/PilB (COG2804): ECL_RS02055 (WP_013095160.1, 524 aa), ECL_RS04360 (WP_013095587.1, 460 aa), ECL_RS13740 (WP_013097351.1, 492 aa)
- GspF, Type II secretion system/type IV pilus membrane platform protein GspF/PulF/PilC (COG1459): ECL_RS02060 (WP_013095161.1, 371 aa), ECL_RS04355 (WP_013095586.1, 394 aa), ECL_RS13735 (WP_013097350.1, 402 aa)
- GspL, Type II secretion system/type IV pilus alignment protein GspL/PulL/PilM (COG4972): ECL_RS23745 (WP_013099078.1, 258 aa)
- GspM, Type II secretion system/type IV pilus alignment protein GspM/PulM/PilN (COG3166): ECL_RS23740 (WP_013099077.1, 162 aa)
- GspO, Type II secretion system/type IV prepilin peptidase GspO/PulO/PilD (COG1989): ECL_RS02075 (WP_013095163.1, 218 aa), ECL_RS13695 (WP_013097342.1, 265 aa), ECL_RS23465 (WP_013099028.1, 157 aa)
- GspO, Type II secretion system/type IV prepilin peptidase GspO/PulO/PilD (COG2165): ECL_RS13720 (WP_013097347.1, 124 aa), ECL_RS13725 (WP_013097348.1, 161 aa), ECL_RS13730 (WP_013097349.1, 149 aa), ECL_RS20710 (WP_044159206.1, 154 aa)
- GspS, Type II secretion system pilotin GspS/PulS/OutS/YacC (COG6002): ECL_RS04475 (WP_014830675.1, 115 aa)
- PulJ, Type II secretion system protein PulJ/XcpW (COG4795): ECL_RS13715 (WP_013097346.1, 223 aa), ECL_RS20705 (WP_013098549.1, 187 aa)
- PilA, Type IV pilus major pilin PilA (COG4969): ECL_RS04365 (WP_013095588.1, 145 aa)
- PilF, Type IV pilus assembly pilotin PilF, contains TPR repeats (COG3063): ECL_RS24545 (WP_013099215.1, 1160 aa)
- PilT, Type IV pilus retraction ATPase PilT/PilU (COG2805): ECL_RS21340 (WP_044157573.1, 326 aa)
- PilV, Type IV pilus minor pilin/pseudopilin PilV (COG4967): ECL_RS20695 (WP_013098547.1, 107 aa)
Not found in this genome: EpsS (COG6003), FimT (COG4970), GspN (COG6001), ComE (COG4796), PilO (COG3167), FimV (COG3170), PilE (COG4968), PilJ (COG6004), PilW (COG4966), PilX (COG4726), PilY1 (COG3419), PilX2 (COG6006), PilY2 (COG6005)

Pathway or system: Type II secretion/Type IV pili.
